Organism: Chenopodium quinoa
Source: MapMan bin assignment (MapMan store resource 546)

COP9 signalosome complex (16):
aur62014895-ra, aur62013747-ra, aur62020608-ra, aur62012490-ra, aur62023404-ra, aur62041414-ra, aur62036815-ra, aur62031100-ra, aur62004300-ra, aur62014705-ra, aur62022749-ra, aur62033709-ra, aur62037741-ra, aur62009062-ra, aur62018226-ra, aur62033585-ra

Deneddylase activities (11):
aur62002202-ra, aur62003115-ra, aur62007134-ra, aur62008635-ra, aur62010849-ra, aur62015500-ra, aur62018878-ra, aur62019848-ra, aur62025117-ra, aur62032911-ra, aur62037165-ra

MapMan bin: Protein homeostasis > ubiquitin-proteasome system > ubiquitin-fold protein deconjugation > RUB deconjugation
Identifier: 19.2.3.3
Parent bin: Protein homeostasis > ubiquitin-proteasome system > ubiquitin-fold protein deconjugation
Child terms with annotated genes: Protein homeostasis > ubiquitin-proteasome system > ubiquitin-fold protein deconjugation > RUB deconjugation > COP9 signalosome complex (16); Protein homeostasis > ubiquitin-proteasome system > ubiquitin-fold protein deconjugation > RUB deconjugation > deneddylase activities (11)
